Amino acid metabolism > biosynthesis > shikimate family
Oryza brachyantha, MapMan bin assignment (PLAZA 5.0)

Identifier: 4.1.5
Parent bin: Amino acid metabolism > biosynthesis
Child terms with annotated genes: Amino acid metabolism > biosynthesis > shikimate family > shikimate pathway (13); Amino acid metabolism > biosynthesis > shikimate family > phenylalanine and tyrosine (13); Amino acid metabolism > biosynthesis > shikimate family > tryptophan (15)

Amino acid metabolism > biosynthesis > shikimate family > shikimate pathway (13):
LOC102701806 OB12G21730 OB07G28130 LOC102716338 LOC102709005 OB02G39510 LOC102714679 OB06G17620 OB01G25690 OB03G21150 OB09G24480 LOC102703068 LOC102702089

Amino acid metabolism > biosynthesis > shikimate family > phenylalanine and tyrosine (13):
LOC102714259, LOC102721007, LOC102721295, LOC102707073, LOC102716604, OB06G34760, LOC102720319, LOC102706391, OB07G21810, OB12G24750, LOC102702828, OB12G23710, LOC102703547

Amino acid metabolism > biosynthesis > shikimate family > tryptophan (15):
- LOC102700254 (tryptophan synthase alpha chain-like)
- LOC102703657 (N-(5'-phosphoribosyl)anthranilate isomerase 1, chloroplastic-like)
- LOC102705320 (N-(5'-phosphoribosyl)anthranilate isomerase 1, chloroplastic-like)
- LOC102712344 (indole-3-glycerol phosphate lyase, chloroplastic-like)
- LOC102715467 (anthranilate synthase beta subunit 2, chloroplastic)
- LOC102719662 (tryptophan synthase alpha chain-like)
- LOC102720702 (anthranilate synthase beta subunit 1, chloroplastic)
- OB03G12010
- OB03G21740
- OB03G44300
- OB03G44320
- OB03G46550
- OB08G12440
- OB08G18980
- OB09G11440
